16bestgem Scytosiphon promiscuus MALE: guanosine nucleotides degradation III
Organism: Scytosiphon promiscuus
3 reactions and 17 genes.

1. Guanine aminohydrolase (GUANINE-DEAMINASE-RXN)
   H+ + H2O + guanine => ammonium + xanthine  (cytosol)
   Genes: (S_promiscuus_M_contig20_5814_1) or (S_promiscuus_M_contig19_4704_1) or (S_promiscuus_M_contig23_6876_1)

2. xanthine:NAD+ oxidoreductase (RXN0-901)
   xanthine + NAD+ + H2O <=> urate + NADH + H+  (cytosol)
   Genes: (S_promiscuus_M_contig17_3794_1 and S_promiscuus_M_contig17_3793_1) or (S_promiscuus_M_contig9_18755_1)

3. Guanosine 5'-monophosphate phosphohydrolase (RXN-7609)
   GMP + H2O => guanosine + phosphate  (cytosol)
   Genes: (S_promiscuus_M_contig23_6776_1) or (S_promiscuus_M_contig5_14497_1) or (S_promiscuus_M_contig20_5703_1) or (S_promiscuus_M_contig11_1736_1) or (S_promiscuus_M_contig51_15154_1) or (S_promiscuus_M_contig2_5062_1) or (S_promiscuus_M_contig7_17208_1) or (S_promiscuus_M_contig6_16547_1) or (S_promiscuus_M_contig5_14649_1 and S_promiscuus_M_contig2_4707_1) or (S_promiscuus_M_contig20_5710_1)

Genes: S_promiscuus_M_contig20_5814_1, S_promiscuus_M_contig19_4704_1, S_promiscuus_M_contig23_6876_1, S_promiscuus_M_contig23_6776_1, S_promiscuus_M_contig5_14497_1, S_promiscuus_M_contig20_5703_1, S_promiscuus_M_contig11_1736_1, S_promiscuus_M_contig51_15154_1, S_promiscuus_M_contig2_5062_1, S_promiscuus_M_contig7_17208_1, S_promiscuus_M_contig6_16547_1, S_promiscuus_M_contig5_14649_1, S_promiscuus_M_contig2_4707_1, S_promiscuus_M_contig20_5710_1, S_promiscuus_M_contig17_3794_1, S_promiscuus_M_contig17_3793_1, S_promiscuus_M_contig9_18755_1